UDP-N-acetyl-alpha-D-glucosamine biosynthesis in Friedmanniomyces simplex

Class: Nucleotide-sugar biosynthesis. Proteins placed by automatic annotation (unreviewed entries).

Sub-pathway: N-acetyl-alpha-D-glucosamine 1-phosphate from alpha-D-glucosamine 6-phosphate (route I)
Step 1 of 2: glucosamine-phosphate N-acetyltransferase (EC 2.3.1.4). Genes: B0A55_05623 (A0A4U0XAI7)
  D-glucosamine 6-phosphate + acetyl-CoA = N-acetyl-D-glucosamine 6-phosphate + CoA + H(+) [RHEA:10292]
Step 2 of 2: phosphoacetylglucosamine mutase (EC 5.4.2.3). Genes: B0A55_04577 (A0A4U0XJA9)
  N-acetyl-alpha-D-glucosamine 1-phosphate = N-acetyl-D-glucosamine 6-phosphate [RHEA:23804]

Sub-pathway: alpha-D-glucosamine 6-phosphate from D-fructose 6-phosphate
Step 1 of 1: glutamine--fructose-6-phosphate transaminase (isomerizing) (EC 2.6.1.16). Genes: B0A55_07451 (A0A4U0X281)
  D-fructose 6-phosphate + L-glutamine = D-glucosamine 6-phosphate + L-glutamate [RHEA:13237]

Not placed at a step:
Other members. Genes: B0A55_07232 (A0A4U0X955)
